Nitrogen metabolism - Pseudomonas yamanorum
KEGG pathway pym00910
Organism: Pseudomonas yamanorum (Prokaryotes > Bacteria > other Gammaproteobacteria > Pseudomonas)
Projected from a reference pathway through KEGG orthologs, so not all of it need apply to this organism.
Class: Metabolism > Energy metabolism

The biological process of the nitrogen cycle is a complex interplay among different microorganisms catalyzing different reactions, where nitrogen is found in various oxidation states ranging from +5 in nitrate to -3 in ammonia. The core nitrogen cycle involves four reduction pathways and two oxidation pathways. Nitrogen fixation is the process of reducing atmospheric molecular nitrogen to ammonia, a biologically useful reduced form incorporated into amino acids and other vital compounds. The ability of fixing atmospheric nitrogen by the nitrogenase enzyme complex is present in restricted prokaryotes (diazotrophs). The other reduction pathways are assimilatory nitrate reduction and dissimilatory nitrate reduction both for conversion to ammonia, and denitrification. Denitrification is a respiration in which nitrate or nitrite is reduced as a terminal electron acceptor under low oxygen or anoxic conditions, producing gaseous nitrogen compounds (N2, NO and N2O) to the atmosphere. The two oxidation pathways are nitrification and anaerobic ammonium oxidation (anammox). Nitrification is the oxidation of ammonia (NH3) with oxygen into nitrite followed by the oxidation of nitrite into nitrate. The first step is performed by ammonia-oxidizing microorganisms (e.g., Nitrosomonas and Nitrosococcus) and the second step by nitrite-oxidizing microorganisms (e.g., Nitrobacter). Anammox is a biochemical process of oxidizing ammonium (NH4+) into dinitrogen gas (N2) using nitrite as an electron acceptor. It occurs in the anammoxosome, a membrane bound compartment inside the cytoplasm, of anammox bacteria (e.g., Planctomycetes).

[Assimilatory nitrate reduction, nitrate => ammonia (module M00531, complete in this genome)]
(1) Nitrate <=> Nitrite. Nitrite + Acceptor + H2O <=> Nitrate + Reduced acceptor (R00798, EC 1.7.99.-). Catalysed by assimilatory nitrate reductase catalytic subunit: AK972_4318.
(2) Nitrite => Ammonia. Ammonia + 3 NAD+ + 2 H2O <=> Nitrite + 3 NADH + 3 H+ (R00787, EC 1.7.1.4). Catalysed by nitrite reductase [NAD(P)H] small subunit: AK972_4317; nitrite reductase [NAD(P)H] large subunit: AK972_4316. Alternatively: Ammonia + 3 NADP+ + 2 H2O <=> Nitrite + 3 NADPH + 3 H+ (R00789, EC 1.7.1.4). Catalysed by nitrite reductase [NAD(P)H] small subunit: AK972_4317; nitrite reductase [NAD(P)H] large subunit: AK972_4316.

[Further reactions]
- Carbamoyl phosphate => Carbamate. ATP + Carbamate <=> ADP + Carbamoyl phosphate (R01395, EC 2.7.2.2). Catalysed by carbamate kinase: AK972_1143.
- Ammonia => L-Glutamine. ATP + L-Glutamate + Ammonia <=> ADP + Orthophosphate + L-Glutamine (R00253, EC 6.3.1.2). Catalysed by glutamine synthetase: AK972_0076, AK972_0078, AK972_2020, AK972_2861, AK972_3514, AK972_4459, AK972_5573.
- L-Glutamate <=> Ammonia. L-Glutamate + NAD+ + H2O <=> 2-Oxoglutarate + Ammonia + NADH + H+ (R00243, EC 1.4.1.2). Catalysed by glutamate dehydrogenase: AK972_2408.
- L-Glutamate <=> Ammonia. L-Glutamate + NADP+ + H2O <=> 2-Oxoglutarate + Ammonia + NADPH + H+ (R00248, EC 1.4.1.13, 1.4.1.4). Catalysed by glutamate dehydrogenase (NADP+): AK972_0597; glutamate synthase (NADPH) large chain: AK972_5501; glutamate synthase (NADPH) small chain: AK972_5500.
- L-Glutamine => L-Glutamate. 2 L-Glutamate + NADP+ <=> L-Glutamine + 2-Oxoglutarate + NADPH + H+ (R00114, EC 1.4.1.13). Catalysed by glutamate synthase (NADPH) large chain: AK972_5501; glutamate synthase (NADPH) small chain: AK972_5500.
- CO2 => HCO3-. HCO3- + H+ <=> CO2 + H2O (R10092, EC 4.2.1.1). Catalysed by carbonic anhydrase: AK972_4463, AK972_5099, AK972_5876.
- HCO3- + Cyanate => Carbamate. Cyanate + H+ + HCO3- <=> CO2 + Carbamate (R03546, EC 4.2.1.104). Catalysed by cyanate lyase: AK972_4464.
- 2-Nitropropane => Nitrite. Ethylnitronate + Oxygen + Reduced FMN <=> Acetaldehyde + Nitrite + FMN + H2O (R00025, EC 1.13.12.16). Catalysed by nitronate monooxygenase: AK972_0384, AK972_3044.
- Formamide => Ammonia + Formate. Formamide + H2O <=> Formate + Ammonia (R00524, EC 3.5.1.49). Catalysed by formamidase: AK972_3712.
- Nitrile => Ammonia. Nitrile + 2 H2O <=> Carboxylate + Ammonia (R00540, EC 3.5.5.1). Catalysed by nitrilase: AK972_2485.

[Other genes on the map]
- AK972_4314: Nitrate/nitrite transporter [K02575]

[Compounds on the reference map, across all species]
Oxygen; CO2; Ammonia; L-Glutamate; Formate; L-Glutamine; Nitrite; Carbamoyl phosphate; Hydroxylamine; Nitrate; HCO3-; Formamide; Nitric oxide; Nitrogen; Nitrile; Nitrous oxide; Cyanate; Carbamate; Hydrazine; Nitroalkane

[Modules complete in this genome]
- Assimilatory nitrate reduction, nitrate => ammonia (M00531)

[Related pathways]
- Arginine biosynthesis; Alanine, aspartate and glutamate metabolism; Cyanoamino acid metabolism; Glyoxylate and dicarboxylate metabolism; Methane metabolism; Other carbon fixation pathways
